A KEGG organism pathway
Organism: Hymenobacter cellulosivorans (Prokaryotes > Bacteria > Bacteroidota > Hymenobacter)
Derived from the reference map by orthology, which does not show that the pathway is active here.
Only part of this genome's gene assignments is listed here.

Reactions:
  Perillyl aldehyde => Perillic acid. Perillyl aldehyde + H2O + NAD+ <=> Perillic acid + NADH + H+ (R06366, EC 1.2.1.3). Catalysed by aldehyde dehydrogenase (NAD+): MUN80_02645.

Name of this pathway: Limonene and pinene degradation - Hymenobacter cellulosivorans
KEGG pathway hcf00903
Class: Metabolism > Metabolism of terpenoids and polyketides
